Glycine and Serine Metabolism in Desulfotomaculum ferrireducens GSS09
Subsystem of EMBL GEMs Desulfotomaculum ferrireducens GSS09, a genome-scale metabolic model of Desulfotomaculum ferrireducens GSS09. It holds 7 reactions and 9 genes.
The model file names no subsystems; reactions are grouped by the subsystem or pathway that their identifiers have in BiGG, VMH, KEGG or MetaCyc, so a group may be only a fragment of its pathway.

1. Glycerate kinase (GLYCK2), EC 2.7.1.31
   ATP + (R)-Glycerate → D-Glycerate 2-phosphate + ADP + H+  (cytosol)
   Genes: WP_077712873.1

2. Phosphoglycerate dehydrogenase (PGCD), EC 1.1.1.95
   3-Phospho-D-glycerate + NAD+ → 3-Phosphohydroxypyruvate + H+ + NADH  (cytosol)
   Genes: WP_077712734.1 or WP_077714251.1

3. Phosphoserine transaminase (PSERT), EC 2.6.1.52
   3-Phosphohydroxypyruvate + L-Glutamate → 2-Oxoglutarate + O-Phospho-L-serine  (cytosol)

4. Phosphoserine phosphatase (L-serine) (PSP_L), EC 3.1.3.3
   H2O + O-Phospho-L-serine → Phosphate + L-Serine  (cytosol)
   Genes: WP_077714064.1

5. Glycine hydroxymethyltransferase, reversible (GHMT2r), EC 2.1.2.1
   L-Serine + 5,6,7,8-Tetrahydrofolate ⇌ Glycine + H2O + 5,10-Methylenetetrahydrofolate  (cytosol)
   Genes: WP_077715416.1

6. Glycine C-acetyltransferase (GLYAT), EC 2.3.1.37
   Acetyl-CoA + Glycine ⇌ L-2-Amino-3-oxobutanoate + CoA  (cytosol)

7. L-serine deaminase (SERD_L), EC 4.3.1.19
   L-Serine → Ammonium + Pyruvate  (cytosol)
   Genes: WP_077713359.1 or WP_077714643.1 or (WP_077713623.1 and WP_077713624.1)